# Vesicle trafficking > retrograde trafficking > Coat protein I (COPI) coatomer machinery > coat protein complex > cargo adaptor F-subcomplex > subunit delta

Organism: Beta vulgaris subsp. vulgaris
Source: MapMan bin assignment (MapMan store resource 534)

Genes assigned to this bin (2):
- bv9_219960_toqw
- bv8_197370_upei

Identifier: 22.2.1.1.4.3
Parent bin: Vesicle trafficking > retrograde trafficking > Coat protein I (COPI) coatomer machinery > coat protein complex > cargo adaptor F-subcomplex
